A6KDR8
Organism: Rattus norvegicus (translated from human by orthology)
Identifier: A6KDR8

Regulation collected from pathway and interaction resources:
- Nek1 acts on A6KDR8 [HPRD, InnateDB, PhosphoPoint, SPIKE; PMID 14690447, 17145710]
- A0A0G2JSI8 regulates transcription of A6KDR8 [HTRIdb; PMID 20610535]
- Lef1 induces transcription of A6KDR8 [ExTRI, NTNU.Curated; PMID 22359570]
- Tfap2a induces transcription of A6KDR8 [ExTRI, NTNU.Curated; PMID 22359570]
- Binding partners, no direction known: Akap13 [HPRD, Lit-BM-17; PMID 12270917]; Cby2 [HINT, IntAct; PMID 33961781, 25416956]; Dmd [HINT, HuRI, IntAct; PMID 21115837, 33961781, 25416956, 32296183]; Rnf135 [HINT, HuRI, IntAct; PMID 33961781, 25416956, 32296183]